LOC_Os12g06520 targets
Oryza sativa Japonica Group, PlantRegMap

Family: bZIP
Method: promoter motif matches that lie in conserved elements or pass the FunTFBS conservation filter

Targets with a functional binding site (FunTFBS) (21):
LOC_Os03g25720, LOC_Os08g17390, LOC_Os07g07860, LOC_Os04g35060, LOC_Os09g08150, LOC_Os02g09480, LOC_Os03g53590, LOC_Os09g18350, LOC_Os06g43090, LOC_Os05g34650, LOC_Os09g31462, LOC_Os08g43170, LOC_Os07g43220, LOC_Os05g50910, LOC_Os06g35760, LOC_Os09g01960, LOC_Os07g42220, LOC_Os01g70340, LOC_Os10g39980, LOC_Os06g09450, LOC_Os04g41540

Targets with a motif in a conserved element (45):
LOC_Os05g44900, LOC_Os04g36630, LOC_Os01g73960, LOC_Os08g31950, LOC_Os11g22690, LOC_Os08g19980, LOC_Os05g46470, LOC_Os01g46950, LOC_Os01g36450, LOC_Os07g37850, LOC_Os04g32760, LOC_Os01g04120, LOC_Os01g25910, LOC_Os10g42540, LOC_Os06g09540, LOC_Os02g32580, LOC_Os10g15150, LOC_Os01g68160, LOC_Os06g08900, LOC_Os03g16690, LOC_Os05g27304, LOC_Os12g04840, LOC_Os06g09900, LOC_Os12g04880, LOC_Os11g06450,
LOC_Os09g12220, LOC_Os09g28550, LOC_Os05g44100, LOC_Os01g54560, LOC_Os01g64262, LOC_Os01g33080, LOC_Os04g14860, LOC_Os02g51740, LOC_Os10g33970, LOC_Os07g43330, LOC_Os06g09790, LOC_Os02g17770, LOC_Os02g47660, LOC_Os01g54480, LOC_Os03g55450, LOC_Os03g04550, LOC_Os06g47270, LOC_Os04g10380, LOC_Os07g05024, LOC_Os02g48570
